# Chromatin organisation > post-translational histone modification > histone lysine methylation > class-I histone methyltransferase activities > PRC2 histone methylation complex > VRN/FIS/EMF core subcomplexes

Organism: Chlamydomonas reinhardtii
Source: MapMan bin assignment (PLAZA 5.0)

Chromatin organisation > post-translational histone modification > histone lysine methylation > class-I histone methyltransferase activities > PRC2 histone methylation complex > VRN/FIS/EMF core subcomplexes > component MSI1 (1):
CHLRE_12g523200v5

Chromatin organisation > post-translational histone modification > histone lysine methylation > class-I histone methyltransferase activities > PRC2 histone methylation complex > VRN/FIS/EMF core subcomplexes > component FIE (1):
- CHLRE_16g693750v5 (uncharacterized protein)

Chromatin organisation > post-translational histone modification > histone lysine methylation > class-I histone methyltransferase activities > PRC2 histone methylation complex > VRN/FIS/EMF core subcomplexes > catalytic component CLF/SWN/MEA (1):
CHLRE_17g746247v5

Identifier: 12.3.3.2.1.1
Parent bin: Chromatin organisation > post-translational histone modification > histone lysine methylation > class-I histone methyltransferase activities > PRC2 histone methylation complex
Child terms with annotated genes: Chromatin organisation > post-translational histone modification > histone lysine methylation > class-I histone methyltransferase activities > PRC2 histone methylation complex > VRN/FIS/EMF core subcomplexes > component MSI1 (1); Chromatin organisation > post-translational histone modification > histone lysine methylation > class-I histone methyltransferase activities > PRC2 histone methylation complex > VRN/FIS/EMF core subcomplexes > component FIE (1); Chromatin organisation > post-translational histone modification > histone lysine methylation > class-I histone methyltransferase activities > PRC2 histone methylation complex > VRN/FIS/EMF core subcomplexes > catalytic component CLF/SWN/MEA (1)
